O-Antigen repeat unit biosynthesis - Dolichospermum flos-aquae
KEGG pathway dfs00542
Organism: Dolichospermum flos-aquae (Prokaryotes > Bacteria > Cyanobacteriota > Dolichospermum)
Projected from a reference pathway through KEGG orthologs, so not all of it need apply to this organism.
Class: Metabolism > Glycan biosynthesis and metabolism

O-antigen is a repetitive glycan polymer synthesized as the most variable part in the lipopolysaccharide (LPS) biosynthesis (map00541). Structural diversity of O-antigen repeat units results from genetic diversity as summarized here for completely sequenced Escherichia coli genomes, many of which are for pathogenic strains.

## Genes
  HGD76_07035: undecaprenyl/decaprenyl-phosphate alpha-N-acetylglucosaminyl 1-phosphate transferase [K02851; EC 2.7.8.33, 2.7.8.35]
